Organism: Mus musculus (translated from human by orthology)

Regulation collected from pathway and interaction resources:
- Foxp3 (Forkhead box protein P3) regulates transcription of [this gene product] [HTRIdb; PMID 20554955]
- Binding partners, no direction known: Ccdc85b [HPRD, SPIKE; PMID 16189514]; St3gal3 [HPRD, SPIKE; PMID 16169070]

Target: Zbtb5
Identifier: Q7TQG0
Protein name: Zinc finger and BTB domain-containing protein 5